Organism: Thermoflexus hugenholtzii JAD2. Proteins placed by automatic annotation (unreviewed entries).

Sub-pathway: L-seryl-tRNA(Sec) from L-serine and tRNA(Sec)
Step 1 of 1: serine--tRNA ligase (EC 6.1.1.11). Genes: serS (SAMN02746019_00028820, A0A212RVD7)
  tRNA(Ser) + L-serine + ATP = L-seryl-tRNA(Ser) + AMP + diphosphate + H(+) [RHEA:12292]
  tRNA(Sec) + L-serine + ATP = L-seryl-tRNA(Sec) + AMP + diphosphate + H(+) [RHEA:42580]

Sub-pathway: selenocysteinyl-tRNA(Sec) from L-seryl-tRNA(Sec) (bacterial route)
Step 1 of 1: L-seryl-tRNA(Sec) selenium transferase (EC 2.9.1.1). Genes: selA (SAMN02746019_00003710, A0A212QQU7)
  L-seryl-tRNA(Sec) + selenophosphate + H(+) = L-selenocysteinyl-tRNA(Sec) + phosphate [RHEA:22728]

Pathway: selenocysteinyl-tRNA(Sec) biosynthesis (aminoacyl-trna biosynthesis) in Thermoflexus hugenholtzii JAD2.
